KBase model GCF_000828895.1: Folate biosynthesis
Organism: Serpentinimonas raichei
13 reactions and 11 genes.
The model file names no subsystems; reactions are grouped by the subsystem or pathway that their identifiers have in BiGG, VMH, KEGG or MetaCyc, so a group may be only a fragment of its pathway.

reaction | equation | compartment | EC | gene rule | PMID
chorismate:L-glutamine aminotransferase | L-Glutamine + Chorismate ⇌ L-Glutamate + ADC | cytosol | 2.6.1.85 | SRAA_RS10215 or SRAA_RS10215 or SRAA_RS05030 | -
7,8-dihydropteroate:L-glutamate ligase (ADP-forming) | ATP + L-Glutamate + Dihydropteroate → ADP + Phosphate + H+ + Dihydrofolate | cytosol | 6.3.2.12, 6.3.2.17 | SRAA_RS07415 | -
Tetrahydrofolate:L-glutamate gamma-ligase (ADP-forming) | ATP + L-Glutamate + Tetrahydrofolate → ADP + Phosphate + H+ + THF-L-glutamate | cytosol | 6.3.2.17 | SRAA_RS07415 | -
4-amino-4-deoxychorismate pyruvate-lyase | ADC → Pyruvate + H+ + ABEE | cytosol | 4.1.3.38 | SRAA_RS05030 | -
2-amino-4-hydroxy-6-hydroxymethyl-7,8-dihydropteridine-diphosphate:4-aminobenzoate 2-amino-4-hydroxydihydropteridine-6-methenyltransferase | ABEE + 2-Amino-4-hydroxy-6-hydroxymethyl-7-8-dihydropteridinediphosphate → PPi + H+ + Dihydropteroate | cytosol | 2.5.1.15 | SRAA_RS03435 | -
2-amino-4-hydroxy-6-hydroxymethyl-7,8-dihydropteridine:4-aminobenzoate 2-amino-4-hydroxydihydropteridine-6-methenyltransferase | ABEE + 6-hydroxymethyl dihydropterin ⇌ H2O + Dihydropteroate | cytosol | 2.5.1.15 | SRAA_RS03435 | -
GTP 8,9-hydrolase | H2O + GTP → Formamidopyrimidine nucleoside triphosphate | cytosol | 3.5.4.16 | SRAA_RS04170 | -
formamidopyrimidine nucleoside triphosphate amidohydrolase | H2O + Formamidopyrimidine nucleoside triphosphate ⇌ Formate + H+ + 2,5-Diaminopyrimidine nucleoside triphosphate | cytosol | 3.5.4.16 | SRAA_RS04170 | -
2,5-Diaminopyrimidine nucleoside triphosphate mutase | 2,5-Diaminopyrimidine nucleoside triphosphate ⇌ 2,5-Diamino-6-(5'-triphosphoryl-3',4'-trihydroxy-2'-oxopentyl)- amino-4-oxopyrimidine | cytosol | 3.5.4.16 | SRAA_RS04170 | -
2-Amino-4-hydroxy-6-(erythro-1,2,3-trihydroxypropyl) dihydropteridine triphosphate hydrolase | 2,5-Diamino-6-(5'-triphosphoryl-3',4'-trihydroxy-2'-oxopentyl)- amino-4-oxopyrimidine → H2O + 7,8-Dihydroneopterin 3'-triphosphate | cytosol | 3.5.4.16 | SRAA_RS04170 | -
2-Amino-4-hydroxy-6-(erythro-1,2,3-trihydroxypropyl) dihydropteridine triphosphate phosphohydrolase (alkaline optimum) | 3 H2O + 7,8-Dihydroneopterin 3'-triphosphate → 3 Phosphate + 3 H+ + Dihydroneopterin | cytosol | 3.1.3.1 | SRAA_RS09320 and SRAA_RS08960 and SRAA_RS09315 | -
2-amino-4-hydroxy-6-(D-erythro-1,2,3-trihydroxypropyl)-7,8-dihydropteridine glycolaldehyde-lyase | Dihydroneopterin ⇌ Glycolaldehyde + 6-hydroxymethyl dihydropterin | cytosol | 4.1.2.25 | SRAA_RS08765 and SRAA_RS08770 | -
ATP:2-amino-4-hydroxy-6-hydroxymethyl-7,8-dihydropteridine 6'-pyrophosphotransferase | ATP + 6-hydroxymethyl dihydropterin ⇌ AMP + H+ + 2-Amino-4-hydroxy-6-hydroxymethyl-7-8-dihydropteridinediphosphate | cytosol | 2.7.6.3 | SRAA_RS08650 | -

Genes: SRAA_RS03435, SRAA_RS08765, SRAA_RS08770, SRAA_RS04170, SRAA_RS08650, SRAA_RS09320, SRAA_RS08960, SRAA_RS09315, SRAA_RS05030, SRAA_RS10215, SRAA_RS07415